A KEGG organism pathway
Organism: Paraglaciecola hydrolytica S66
Genes are placed on KEGG's reference pathway by orthology. The organism may not use every step.
Only part of this genome's gene assignments is listed here.

[Reactions]
- N-Acetyl-L-citrulline => L-Citrulline. N-Acetyl-L-citrulline + H2O <=> Acetate + L-Citrulline (R09107, EC 3.5.1.16). Catalysed by acetylornithine deacetylase: AX660_21850.
- L-Citrulline + L-Aspartate => N-(L-Arginino)succinate. ATP + L-Citrulline + L-Aspartate <=> AMP + Diphosphate + N-(L-Arginino)succinate (R01954, EC 6.3.4.5). Catalysed by argininosuccinate synthase: AX660_21830.
- N-Acetylornithine => L-Ornithine. N-Acetylornithine + H2O <=> Acetate + L-Ornithine (R00669, EC 3.5.1.16). Catalysed by acetylornithine deacetylase: AX660_21850.
- Urea => Ammonia + HCO3-. Urea + 2 H2O <=> HCO3- + 2 Ammonia (R13420, EC 3.5.1.5). Catalysed by urease subunit alpha: ureC (AX660_09460).

The pathway described above: Arginine biosynthesis - Paraglaciecola hydrolytica S66
KEGG pathway phyd00220
Class: Metabolism > Amino acid metabolism
